Target: GTDC1
Organism: Homo sapiens
Evidence: text mining, prediction, high-throughput screens or automatic expansion of pathway diagrams; not curated as such by hand
Identifier: Q4AE62
Protein name: tRNA-queuosine alpha-mannosyltransferase

Text-mined or predicted regulation:
- Transcription factors without a cited paper, each regulates transcription of GTDC1: ADNP, AHR, ARID3A, BACH2, BATF, BCL11A, CEBPB, CEBPD, CEBPG, CREB3, CREM, FOSL1, FOSL2, FOXA2, FOXM1, FOXO1, GATA1, GTF2B, HMBOX1, JUN, JUNB, JUND, MAFB, MAFF, MAFG, MAFK, MEIS1, MEIS2, MYOD1, NANOG, NFE2, NFIC, NFKB1, NFKB2, NME2, NR2F2, NR4A1, PBX3, PKNOX1, POU2F2, POU4F2, POU5F1, PPARG, RELA, RELB, RUNX2, RUNX3, RXRA, SATB1, SETDB1, SMAD3, SOX11, SPIB, STAT5A, STAT5B, TBX21, TCF12, TCF7, TERF1, XBP1, ZNF384, ZNF750 [ReMap, DoRothEA confidence D]; ARNT, ATF2, MEF2C, SOX6, ZEB2 [ARACNe-GTEx, ReMap, DoRothEA confidence C]; CEBPA, CTCF, E2F1, E2F4, EGR1, ESR1, GATA3, HNF4A, STAT1, TFAP2C, ZNF263 [PAZAR, DoRothEA confidence D]; ETS1 [ARACNe-GTEx, PAZAR, DoRothEA confidence D]; FOS, FOXA1, FOXP1, GATA2, RUNX1, SOX2, SPI1, TAL1 [PAZAR, ReMap, DoRothEA confidence B]; MEF2A, TEAD1 [ARACNe-GTEx, JASPAR, ReMap, DoRothEA confidence B]; MITF [ARACNe-GTEx, PAZAR, ReMap, DoRothEA confidence B]; NR3C1 [ARACNe-GTEx, HOCOMOCO, ReMap, DoRothEA confidence B]; PBX2, PDX1 [HOCOMOCO, ReMap, DoRothEA confidence C]; TEAD4 [JASPAR, ReMap, DoRothEA confidence C]; TP53 [HOCOMOCO, PAZAR, DoRothEA confidence C]